Pentose phosphate pathway in Candidatus Halobonum tyrrellensis G22

Class: Carbohydrate degradation. Proteins placed by automatic annotation (unreviewed entries).

Sub-pathway: D-ribose 5-phosphate from D-ribulose 5-phosphate (non-oxidative stage)
Step 1 of 1: ribose-5-phosphate isomerase (EC 5.3.1.6). Genes: rpiA (K933_12001, V4GS15), rpiA (K933_00427, V4J3M1)
  aldehydo-D-ribose 5-phosphate = D-ribulose 5-phosphate [RHEA:14657]

Sub-pathway: D-ribulose 5-phosphate from D-glucose 6-phosphate (oxidative stage)
Step 1 of 3: glucose-6-phosphate dehydrogenase [NAD(P)(+)] (EC 1.1.1.363). Genes: K933_04751 (V4HHT0)
  D-glucose 6-phosphate + NAD(+) = 6-phospho-D-glucono-1,5-lactone + NADH + H(+) [RHEA:38215]

Not placed at a step:
Member: phosphogluconate dehydrogenase (NAD(+)-dependent, decarboxylating) (EC 1.1.1.343). Genes: K933_13756 (V4IWH8)
  6-phospho-D-gluconate + NAD(+) = D-ribulose 5-phosphate + CO2 + NADH [RHEA:33023]
